IMP biosynthesis via salvage pathway in Cesiribacter andamanensis AMV16

Class: Purine metabolism. Proteins placed by automatic annotation (unreviewed entries).

Sub-pathway: IMP from hypoxanthine
Step 1 of 1: hypoxanthine phosphoribosyltransferase (EC 2.4.2.8). Genes: hpt (ADICEAN_03109, M7NJ17)
  GMP + diphosphate = guanine + 5-phospho-alpha-D-ribose 1-diphosphate [RHEA:25424]
  IMP + diphosphate = hypoxanthine + 5-phospho-alpha-D-ribose 1-diphosphate [RHEA:17973]
